Purine and Pyrimidine Biosynthesis in Starkeya novella DSM 506
Subsystem of EMBL GEMs Starkeya novella DSM 506, a genome-scale metabolic model of Starkeya novella DSM 506. It holds 22 reactions and 23 genes.
The model file names no subsystems; reactions are grouped by the subsystem or pathway that their identifiers have in BiGG, VMH, KEGG or MetaCyc, so a group may be only a fragment of its pathway.

1. Adenylosuccinate synthase, EC 6.3.4.4
   L-Aspartate + GTP + IMP => N6-(1,2-Dicarboxyethyl)-AMP + GDP + 2 H+ + Phosphate  (cytosol)
   Genes: WP_013167771.1

2. Adenylsuccinate lyase, EC 4.3.2.2
   N6-(1,2-Dicarboxyethyl)-AMP <=> AMP + Fumarate  (cytosol)
   Genes: WP_013166943.1

3. Adenylosuccinate lyase, EC 4.3.2.2
   (S)-2-[5-Amino-1-(5-phospho-D-ribosyl)imidazole-4-carboxamido]succinate <=> 5-Amino-1-(5-Phospho-D-ribosyl)imidazole-4-carboxamide + Fumarate  (cytosol)
   Genes: WP_013166943.1

4. Phosphoribosylaminoimidazolecarboxamide formyltransferase, EC 2.1.2.3
   10-Formyltetrahydrofolate + 5-Amino-1-(5-Phospho-D-ribosyl)imidazole-4-carboxamide <=> 5-Formamido-1-(5-phospho-D-ribosyl)imidazole-4-carboxamide + 5,6,7,8-Tetrahydrofolate  (cytosol)
   Genes: WP_013167607.1

5. IMP cyclohydrolase, EC 3.5.4.10
   H2O + IMP <=> 5-Formamido-1-(5-phospho-D-ribosyl)imidazole-4-carboxamide  (cytosol)
   Genes: WP_013167607.1

6. Phosphoribosylglycinamide formyltransferase, EC 2.1.2.2
   10-Formyltetrahydrofolate + N1-(5-Phospho-D-ribosyl)glycinamide <=> N2-Formyl-N1-(5-phospho-D-ribosyl)glycinamide + H+ + 5,6,7,8-Tetrahydrofolate  (cytosol)
   Genes: WP_013165936.1

7. Phosphoribosylformylglycinamidine synthase, EC 6.3.5.3
   ATP + N2-Formyl-N1-(5-phospho-D-ribosyl)glycinamide + L-Glutamine + H2O => ADP + 2-(Formamido)-N1-(5-phospho-D-ribosyl)acetamidine + L-Glutamate + H+ + Phosphate  (cytosol)
   Genes: WP_013166949.1 or WP_013166950.1

8. Phosphoribosylaminoimidazole synthase, EC 6.3.3.1
   ATP + 2-(Formamido)-N1-(5-phospho-D-ribosyl)acetamidine => ADP + 5-amino-1-(5-phospho-D-ribosyl)imidazole + 2 H+ + Phosphate  (cytosol)
   Genes: WP_013165937.1

9. Phosphoribosylaminoimidazole carboxylase, EC 6.3.4.18
   5-amino-1-(5-phospho-D-ribosyl)imidazole + ATP + Bicarbonate => 5-phosphoribosyl-5-carboxyaminoimidazole + ADP + H+ + Phosphate  (cytosol)
   Genes: WP_013168272.1

10. Phosphoribosylaminoimidazole carboxylase (mutase rxn), EC 5.4.99.18
   5-amino-1-(5-phospho-D-ribosyl)imidazole-4-carboxylate <=> 5-phosphoribosyl-5-carboxyaminoimidazole  (cytosol)
   Genes: WP_013167892.1 or WP_013168272.1

11. Fumarate dependent DHORD, EC 1.3.98.1
   (S)-Dihydroorotate + Fumarate => Orotate + Succinate  (cytosol)

12. Orotate phosphoribosyltransferase, EC 2.4.2.10
   Orotidine 5'-phosphate + Diphosphate <=> Orotate + 5-Phospho-alpha-D-ribose 1-diphosphate  (cytosol)
   Genes: WP_013166441.1

13. Glutamine phosphoribosyldiphosphate amidotransferase, EC 2.4.2.14
   L-Glutamine + H2O + 5-Phospho-alpha-D-ribose 1-diphosphate => L-Glutamate + Diphosphate + 5-Phospho-beta-D-ribosylamine  (cytosol)
   Genes: WP_013165296.1 or WP_013165899.1

14. Phosphoribosylglycinamide synthase, EC 6.3.4.13
   ATP + Glycine + 5-Phospho-beta-D-ribosylamine <=> ADP + N1-(5-Phospho-D-ribosyl)glycinamide + H+ + Phosphate  (cytosol)
   Genes: WP_013165937.1 or WP_013168686.1

15. Aspartate carbamoyltransferase, EC 2.1.3.2
   L-Aspartate + Carbamoyl phosphate => N-Carbamoyl-L-aspartate + H+ + Phosphate  (cytosol)
   Genes: WP_013166332.1

16. Dihydroorotase, EC 3.5.2.3
   (S)-Dihydroorotate + H2O <=> N-Carbamoyl-L-aspartate + H+  (cytosol)
   Genes: WP_013166331.1 or WP_013168648.1

17. CTP synthase (glutamine), EC 6.3.4.2
   ATP + L-Glutamine + H2O + UTP => ADP + CTP + L-Glutamate + 2 H+ + Phosphate  (cytosol)
   Genes: WP_013166618.1

18. IMP dehydrogenase, EC 1.1.1.205
   H2O + IMP + NAD+ => H+ + NADH + Xanthosine 5'-phosphate  (cytosol)
   Genes: WP_013164986.1 or WP_013165785.1

19. GMP synthase, EC 6.3.5.2
   ATP + Ammonium + Xanthosine 5'-phosphate => AMP + GMP + 2 H+ + Diphosphate  (cytosol)
   Genes: WP_013165788.1 or WP_013168167.1

20. GMP synthase, EC 6.3.5.2
   ATP + L-Glutamine + H2O + Xanthosine 5'-phosphate => AMP + L-Glutamate + GMP + 2 H+ + Diphosphate  (cytosol)
   Genes: WP_013165788.1 or WP_013168167.1

21. Orotidine-5'-phosphate decarboxylase, EC 4.1.1.23
   H+ + Orotidine 5'-phosphate => CO2 + UMP  (cytosol)
   Genes: WP_013168794.1

22. Phosphoribosylaminoimidazolesuccinocarboxamide synthase, EC 6.3.2.6
   5-amino-1-(5-phospho-D-ribosyl)imidazole-4-carboxylate + L-Aspartate + ATP => (S)-2-[5-Amino-1-(5-phospho-D-ribosyl)imidazole-4-carboxamido]succinate + ADP + H+ + Phosphate  (cytosol)
   Genes: WP_013166947.1